Pathway: Ether lipid metabolism - Opisthocomus hoazin (hoatzin)
KEGG pathway oha00565
Organism: Opisthocomus hoazin (hoatzin) (Eukaryotes > Animals > Birds > other Neoaves)
Derived from the reference map by orthology, which does not show that the pathway is active here.
Class: Metabolism > Lipid metabolism

Reactions
  1-(1-Alkenyl)-sn-glycero-3-phosphocholine => sn-Glycero-3-phosphocholine. 1-(1-Alkenyl)-sn-glycero-3-phosphocholine + H2O <=> Aldehyde + sn-Glycero-3-phosphocholine (R02745, EC 3.3.2.2). Catalysed by alkenylglycerophosphocholine hydrolase: TMEM86A (104330153).
  sn-Glycero-3-phosphoethanolamine => 1-(1-Alkenyl)-sn-glycero-3-phosphoethanolamine. 1-(1-Alkenyl)-sn-glycero-3-phosphoethanolamine + H2O <=> Aldehyde + sn-Glycero-3-phosphoethanolamine (R03415, EC 3.3.2.2). Catalysed by alkenylglycerophosphocholine hydrolase: TMEM86A.
  O-1-Alk-1-enyl-2-acyl-sn-glycero-3-phosphoethanolamine => 1-(1-Alkenyl)-sn-glycero-3-phosphoethanolamine. O-1-Alk-1-enyl-2-acyl-sn-glycero-3-phosphoethanolamine + H2O <=> 1-(1-Alkenyl)-sn-glycero-3-phosphoethanolamine + Carboxylate (R07379, EC 3.1.1.4). Catalysed by secretory phospholipase A2: PLA2G12A (104327257), PLA2G12B (104329777), PLA2G10 (104331048), PLA2G1B (104331449), 104333896, 104335954, 104335955, 104335968; cytosolic phospholipase A2: PLA2G4A (104326324), 104328115, 104328116, 104328117, PLA2G4F (104328118), PLA2G4B (104328175), 104328178, 104328179, 104328181; calcium-independent phospholipase A2: PLA2G6 (104332401).
  1-(1-Alkenyl)-sn-glycero-3-phosphoethanolamine => 1-(1-Alkenyl)-sn-glycerol. 1-(1-Alkenyl)-sn-glycero-3-phosphoethanolamine + H2O <=> 1-(1-Alkenyl)-sn-glycerol + Ethanolamine phosphate (R07380, EC 3.1.4.-). Catalysed by ectonucleotide pyrophosphatase/phosphodiesterase family member 6: ENPP6 (104328420).
  1-(1-Alkenyl)-sn-glycero-3-phosphoethanolamine => 1-(1-Alkenyl)-sn-glycero-3-phosphate. 1-(1-Alkenyl)-sn-glycero-3-phosphoethanolamine + H2O <=> 1-(1-Alkenyl)-sn-glycero-3-phosphate + Ethanolamine (R07388, EC 3.1.4.39). Catalysed by ectonucleotide pyrophosphatase/phosphodiesterase family member 2: ENPP2 (104332471); lysophospholipase D: GDPD1 (104339625).
  O-1-Alk-1-enyl-2-acyl-sn-glycero-3-phosphoethanolamine <=> 1-Alkenyl-2-acylglycerol. O-1-Alk-1-enyl-2-acyl-sn-glycero-3-phosphoethanolamine + CMP <=> 1-Alkenyl-2-acylglycerol + CDP-ethanolamine (R07384, EC 2.7.8.1). Catalysed by ethanolaminephosphotransferase: 104329147, SELENOI (104337461); choline/ethanolamine phosphotransferase: CEPT1 (104337059).
  O-1-Alk-1-enyl-2-acyl-sn-glycero-3-phosphoethanolamine => 2-Acyl-1-(1-alkenyl)-sn-glycero-3-phosphate. O-1-Alk-1-enyl-2-acyl-sn-glycero-3-phosphoethanolamine + H2O <=> 2-Acyl-1-(1-alkenyl)-sn-glycero-3-phosphate + Ethanolamine (R07385, EC 3.1.4.4). Catalysed by phospholipase D1/2: PLD1 (104334408); phospholipase D3/4: PLD4 (104338417), PLD3 (104339345).
  1-Alkyl-2-acetyl-sn-glycerol => 2-Acetyl-1-alkyl-sn-glycero-3-phosphocholine. CDP-choline + 1-Alkyl-2-acetyl-sn-glycerol <=> CMP + 2-Acetyl-1-alkyl-sn-glycero-3-phosphocholine (R04321, EC 2.7.8.2). Catalysed by diacylglycerol cholinephosphotransferase: CHPT1 (104338298); choline/ethanolamine phosphotransferase: CEPT1.
  2-Acetyl-1-alkyl-sn-glycero-3-phosphocholine => 1-Organyl-2-lyso-sn-glycero-3-phosphocholine. 2-Acetyl-1-alkyl-sn-glycero-3-phosphocholine + H2O <=> 1-Organyl-2-lyso-sn-glycero-3-phosphocholine + Acetate (R04452, EC 3.1.1.47). Catalysed by platelet-activating factor acetylhydrolase: PLA2G7 (104336013); platelet-activating factor acetylhydrolase IB subunit alpha: PAFAH1B1 (104328051).
  1-Organyl-2-lyso-sn-glycero-3-phosphocholine => 2-Acetyl-1-alkyl-sn-glycero-3-phosphocholine. Acetyl-CoA + 1-Organyl-2-lyso-sn-glycero-3-phosphocholine <=> CoA + 2-Acetyl-1-alkyl-sn-glycero-3-phosphocholine (R03437, EC 2.3.1.67). Catalysed by lysophosphatidylcholine acyltransferase / lyso-PAF acetyltransferase: LPCAT2 (104333945), LPCAT1 (104338153).
  1-Organyl-2-lyso-sn-glycero-3-phosphocholine => 1-Radyl-2-acyl-sn-glycero-3-phosphocholine. Acyl-CoA + 1-Organyl-2-lyso-sn-glycero-3-phosphocholine <=> CoA + 1-Radyl-2-acyl-sn-glycero-3-phosphocholine (R03438, EC 2.3.1.23). Catalysed by lysophosphatidylcholine acyltransferase / lyso-PAF acetyltransferase: LPCAT2, LPCAT1.
  1-Radyl-2-acyl-sn-glycero-3-phosphocholine => 1-Organyl-2-lyso-sn-glycero-3-phosphocholine. 1-Radyl-2-acyl-sn-glycero-3-phosphocholine + H2O <=> 1-Organyl-2-lyso-sn-glycero-3-phosphocholine + Carboxylate (R07387, EC 3.1.1.4). Catalysed by secretory phospholipase A2: PLA2G12A, PLA2G12B, PLA2G10, PLA2G1B, 104333896, 104335954, 104335955, 104335968; cytosolic phospholipase A2: PLA2G4A, 104328115, 104328116, 104328117, PLA2G4F, PLA2G4B, 104328178, 104328179, 104328181; calcium-independent phospholipase A2: PLA2G6.
  2-Acyl-1-alkyl-sn-glycero-3-phosphate => 1-Alkyl-2-acylglycerol. 2-Acyl-1-alkyl-sn-glycero-3-phosphate + H2O <=> 1-Alkyl-2-acylglycerol + Orthophosphate (R04162, EC 3.1.3.4). Catalysed by phospholipid phosphatase: PLPP3 (104328032), PLPP2 (104335032), PLPP1 (104337791).
  1-Alkyl-2-acylglycerol => 1-Alkyl-2-acylglycerophosphoethanolamine. CDP-ethanolamine + 1-Alkyl-2-acylglycerol <=> CMP + 1-Alkyl-2-acylglycerophosphoethanolamine (R06364, EC 2.7.8.1). Catalysed by ethanolaminephosphotransferase: 104329147, SELENOI; choline/ethanolamine phosphotransferase: CEPT1.
  1-Alkyl-2-acylglycerophosphoethanolamine => O-1-Alk-1-enyl-2-acyl-sn-glycero-3-phosphoethanolamine. 1-Alkyl-2-acylglycerophosphoethanolamine + 2 Ferrocytochrome b5 + Oxygen + 2 H+ <=> O-1-Alk-1-enyl-2-acyl-sn-glycero-3-phosphoethanolamine + 2 Ferricytochrome b5 + 2 H2O (R04571, EC 1.14.19.77). Catalysed by plasmanylethanolamine desaturase: PEDS1 (104328844).
  1-Alkyl-2-acylglycerol => 1-Radyl-2-acyl-sn-glycero-3-phosphocholine. 1-Alkyl-2-acylglycerol + CDP-choline <=> 1-Radyl-2-acyl-sn-glycero-3-phosphocholine + CMP (R07389, EC 2.7.8.2). Catalysed by diacylglycerol cholinephosphotransferase: CHPT1; choline/ethanolamine phosphotransferase: CEPT1.
  1-Alkyl-2-acylglycerol => Galactosyl-1-alkyl-2-acylglycerol. 1-Alkyl-2-acylglycerol + UDP-alpha-D-galactose <=> Galactosyl-1-alkyl-2-acylglycerol + UDP (R10804, EC 2.4.1.47). Catalysed by ceramide galactosyltransferase: 104334458, UGT8 (104336717).
  Acylglycerone phosphate => O-Alkylglycerone phosphate. Acylglycerone phosphate + Long-chain alcohol <=> O-Alkylglycerone phosphate + Long-chain acid anion (R04311, EC 2.5.1.26). Catalysed by alkyldihydroxyacetonephosphate synthase: AGPS (104328952).

Other genes on the map
  [EC:3.1.4.39]
